Insect hormone biosynthesis in Apis mellifera
Subsystem of Path2Models BMID000000141455, a genome-scale metabolic model of Apis mellifera. It holds 14 reactions and 9 genes.
The model assigns no subsystems; reactions are grouped by the KEGG pathway of their KEGG reaction, so a group may be only a fragment of its pathway. Arrows are two-way because the pipeline did not curate directions.

1. R08148, EC 1.14.13.-
   H2O + juvenile hormone III + NADP(+) <=> H(+) + dioxygen + (2E,6E)-farnesyl methyl ester + NADPH  (intracellular)
   Genes: LOC551179

2. R08147
   (2-trans-6-trans)-farnesoate <=> (2E,6E)-farnesyl methyl ester  (intracellular)
   Genes: jhamt

3. Ecdysone, hydrogen-donor:oxygen oxidoreductase (20-hydroxylating), EC 1.14.99.22
   H2O + 20-hydroxyecdysone + an oxidized electron acceptor <=> ecdysone + AH2 + dioxygen  (intracellular)
   Genes: shd

4. R08135
   ecdysone <=> 2-deoxyecdysone  (intracellular)
   Genes: sad

5. R08134
   2-deoxyecdysone <=> 3beta,5beta-Ketotriol  (intracellular)
   Genes: dib

6. R08133
   2,22,25-trideoxyecdysone <=> 3beta,5beta-Ketotriol  (intracellular)
   Genes: phtm

7. R08151, EC 2.1.1.-
   S-adenosyl-L-homocysteine + juvenile hormone III <=> S-adenosyl-L-methionine + juvenile hormone III acid  (intracellular)
   Genes: jhamt

8. R08152
   H2O + juvenile hormone III acid <=> (10S)-Juvenile hormone III acid diol  (intracellular)
   Genes: LOC406152

9. R08153
   H2O + juvenile hormone III <=> (10S)-Juvenile hormone III diol  (intracellular)
   Genes: LOC406152

10. R08139
   3-dehydroecdysone <=> 3-Dehydro-2-deoxyecdysone  (intracellular)
   Genes: sad

11. R08138
   3-Dehydro-2-deoxyecdysone <=> 2,22-Dideoxy-3-dehydroecdysone  (intracellular)
   Genes: dib

12. R08136
   2,22-Dideoxy-3-dehydroecdysone <=> 14alpha-Hydroxy-5beta-cholest-7-ene-3,6-dione  (intracellular)
   Genes: phtm

13. R08132
   cholesta-5,7-dien-3beta-ol <=> 14alpha-Hydroxy-5beta-cholest-7-ene-3,6-dione  (intracellular)
   Genes: LOC410495

14. R08143, EC 1.14.-.-
   20-hydroxyecdysone <=> 20,26-dihydroxyecdysone  (intracellular)
   Genes: Cyp18a1

Genes: LOC406152, LOC551179, jhamt, phtm, dib, sad, shd, Cyp18a1, LOC410495